Photosynthesis > photophosphorylation > Cytb6/f to PS-I electron carriers
Beta vulgaris subsp. vulgaris, MapMan bin assignment (MapMan store resource 534)

Identifier: 1.1.3
Parent bin: Photosynthesis > photophosphorylation
Child terms with annotated genes: Photosynthesis > photophosphorylation > Cytb6/f to PS-I electron carriers > plastocyanin copper-protein (PetE) (1)

Photosynthesis > photophosphorylation > Cytb6/f to PS-I electron carriers > plastocyanin copper-protein (PetE) (1):
bv_004160_hgjn
